Peroxisome - Photobacterium ganghwense
KEGG pathway pgh04146
Organism: Photobacterium ganghwense (Prokaryotes > Bacteria > other Gammaproteobacteria > Photobacterium)
The steps and any description are KEGG's general ones. This genome's genes are matched to them by orthology.
Only part of this genome's gene assignments is listed here.
Class: Cellular Processes > Transport and catabolism

Genes
- icd (FH974_10420): NADP-dependent isocitrate dehydrogenase [K00031; EC 1.1.1.42]
- FH974_01465: alanine--glyoxylate aminotransferase family protein [K00830; EC 2.6.1.44, 2.6.1.45, 2.6.1.51]
- FH974_21075: hydroxymethylglutaryl-CoA lyase [K01640; EC 4.1.3.4]
- fadD (FH974_04870): long-chain-fatty-acid--CoA ligase FadD [K01897; EC 6.2.1.3]
- FH974_06375: long-chain fatty acid--CoA ligase [K01897; EC 6.2.1.3]
- FH974_06605: long-chain fatty acid--CoA ligase [K01897; EC 6.2.1.3]
- FH974_13860: long-chain fatty acid--CoA ligase [K01897; EC 6.2.1.3]
- FH974_22180: AMP-binding protein [K01897; EC 6.2.1.3]
- nudC (FH974_14940): NAD(+) diphosphatase [K03426; EC 3.6.1.22]
- FH974_16050: catalase [K03781; EC 1.11.1.6]
- sodB (FH974_10625): superoxide dismutase [Fe] [K04564; EC 1.15.1.1]
- FH974_21230: superoxide dismutase [K04564; EC 1.15.1.1]
